Organism: Arabidopsis thaliana
Source: MapMan bin assignment (PLAZA 5.0)

Genes assigned to this bin (2):
- MSR1 (O-fucosyltransferase family protein)
- MSR2 (O-fucosyltransferase family protein)

MapMan bin: Cell wall organisation > hemicellulose > heteromannan > biosynthesis > mannan biosynthesis accessory protein
Identifier: 21.2.3.1.2
Parent bin: Cell wall organisation > hemicellulose > heteromannan > biosynthesis
